Organism: Neoluteolibacter luteus. Proteins placed by automatic annotation (unreviewed entries).

Sub-pathway: iminoaspartate from L-aspartate (oxidase route)
Step 1 of 1: L-aspartate oxidase (EC 1.4.3.16). Genes: nadB (HHL09_22330, A0A858RM01)
  L-aspartate + O2 = iminosuccinate + H2O2 [RHEA:25876]

Sub-pathway: nicotinate D-ribonucleotide from nicotinate
Step 1 of 1: nicotinate phosphoribosyltransferase (EC 6.3.4.21). Genes: HHL09_12280 (A0A858RJ19)
  5-phospho-alpha-D-ribose 1-diphosphate + nicotinate + ATP + H2O = nicotinate beta-D-ribonucleotide + ADP + phosphate + diphosphate [RHEA:36163]

Sub-pathway: quinolinate from iminoaspartate
Step 1 of 1: quinolinate synthase (EC 2.5.1.72). Genes: nadA (HHL09_19455, A0A858RN61)
  iminosuccinate + dihydroxyacetone phosphate = quinolinate + phosphate + 2 H2O + H(+) [RHEA:25888]

Sub-pathway: nicotinate D-ribonucleotide from quinolinate
Step 1 of 1: nicotinate-nucleotide diphosphorylase (carboxylating) (EC 2.4.2.19). Genes: nadC (HHL09_25285, A0A858RPZ9)
  nicotinate beta-D-ribonucleotide + CO2 + diphosphate = quinolinate + 5-phospho-alpha-D-ribose 1-diphosphate + 2 H(+) [RHEA:12733]

Sub-pathway: deamido-NAD(+) from nicotinate D-ribonucleotide
Step 1 of 1: nicotinate-nucleotide adenylyltransferase (EC 2.7.7.18). Genes: nadD (HHL09_04445, A0A858RE83)
  nicotinate beta-D-ribonucleotide + ATP + H(+) = deamido-NAD(+) + diphosphate [RHEA:22860]

Sub-pathway: NAD(+) from deamido-NAD(+) (L-Gln route)
Step 1 of 1: NAD(+) synthase (glutamine-hydrolyzing) (EC 6.3.5.1). Genes: nadE (HHL09_14630, A0A858RLB2), nadE (HHL09_22275, A0A858RLZ3)
  deamido-NAD(+) + L-glutamine + ATP + H2O = L-glutamate + AMP + diphosphate + NAD(+) + H(+) [RHEA:24384]

Pathway: NAD(+) biosynthesis (cofactor biosynthesis) in Neoluteolibacter luteus.
